# Bostr.7867s0954 targets

Organism: Boechera stricta
Source: PlantRegMap
Method: promoter motif matches that lie in conserved elements or pass the FunTFBS conservation filter

Targets with a functional binding site (FunTFBS) (288):
Bostr.7867s0720, Bostr.10273s0009, Bostr.0568s0568, Bostr.7867s0464, Bostr.26833s0160, Bostr.25993s0087, Bostr.19424s1073, Bostr.25463s0327, Bostr.25463s0326, Bostr.20903s0040, Bostr.3288s0095, Bostr.25993s0478, Bostr.13671s0158, Bostr.10199s0111, Bostr.30275s0062, Bostr.6864s0255, Bostr.1460s0153, Bostr.7128s0573, Bostr.10199s0027, Bostr.10064s0048, Bostr.11711s0002, Bostr.2392s0036, Bostr.18351s0267, Bostr.25219s0551, Bostr.0568s0275,
Bostr.26959s0177, Bostr.18351s0302, Bostr.25993s0200, Bostr.7867s1491, Bostr.13129s0405, Bostr.25993s0181, Bostr.12659s0026, Bostr.25219s0385, Bostr.30275s0061, Bostr.13129s0435, Bostr.23794s0731, Bostr.20505s0115, Bostr.19424s0884, Bostr.12659s0087, Bostr.7128s0264, Bostr.25993s0083, Bostr.24513s0114, Bostr.26833s0235, Bostr.26833s0766, Bostr.30275s0490, Bostr.13129s0377, Bostr.7867s0708, Bostr.13671s0294, Bostr.2128s0161, Bostr.20129s0289,
Bostr.23794s0094, Bostr.25993s0088, Bostr.5763s0019, Bostr.23794s0511, Bostr.26527s0280, Bostr.19424s0056, Bostr.13129s0162, Bostr.13158s0032, Bostr.2128s0142, Bostr.19046s0044, Bostr.18473s0373, Bostr.24513s0150, Bostr.30275s0085, Bostr.0568s0136, Bostr.13129s0507, Bostr.10689s0102, Bostr.18351s0146, Bostr.7867s0967, Bostr.25542s0175, Bostr.7128s0519, Bostr.20903s0038, Bostr.7867s1081, Bostr.6864s0066, Bostr.7128s0520, Bostr.25219s0303,
Bostr.13158s0324, Bostr.2902s0295, Bostr.26959s0049, Bostr.7128s0526, Bostr.15697s0454, Bostr.7867s1359, Bostr.19424s0556, Bostr.23794s0469, Bostr.26833s0560, Bostr.2128s0044, Bostr.23794s0259, Bostr.26833s0409, Bostr.11793s0046, Bostr.0556s0027, Bostr.25993s0508, Bostr.0568s0461, Bostr.26833s0053, Bostr.19424s1072, Bostr.3640s0055, Bostr.23794s0260, Bostr.11793s0021, Bostr.10689s0052, Bostr.7128s0451, Bostr.29223s0122, Bostr.15774s0263,
Bostr.10273s0215, Bostr.7867s0140, Bostr.7867s1516, Bostr.13158s0008, Bostr.7128s0265, Bostr.30275s0101, Bostr.26833s0793, Bostr.19424s1067, Bostr.26833s0769, Bostr.5022s0011, Bostr.23794s0270, Bostr.10273s0468, Bostr.20129s0304, Bostr.5763s0020, Bostr.1460s0072, Bostr.13158s0090, Bostr.18351s0293, Bostr.19046s0043, Bostr.20903s0188, Bostr.7867s0299, Bostr.22157s0096, Bostr.3359s0072, Bostr.0697s0138, Bostr.30275s0263, Bostr.3288s0089,
Bostr.25993s0309, Bostr.7867s0942, Bostr.26833s0052, Bostr.26833s0044, Bostr.7867s1216, Bostr.24513s0101, Bostr.7867s1193, Bostr.13671s0425, Bostr.29827s0149, Bostr.28625s0124, Bostr.23794s0156, Bostr.20129s0041, Bostr.22252s0190, Bostr.2902s0033, Bostr.6864s0174, Bostr.27991s0102, Bostr.7867s0279, Bostr.9017s0018, Bostr.30275s0236, Bostr.20129s0018, Bostr.26527s0458, Bostr.12659s0220, Bostr.13404s0084, Bostr.15697s0432, Bostr.15774s0346,
Bostr.30057s0001, Bostr.10273s0285, Bostr.7200s0058, Bostr.22252s0113, Bostr.13129s0163, Bostr.5325s0017, Bostr.5325s0046, Bostr.0124s0014, Bostr.29827s0026, Bostr.19046s0026, Bostr.25993s0526, Bostr.23794s0326, Bostr.19424s1128, Bostr.7867s1290, Bostr.25993s0310, Bostr.29514s0032, Bostr.1460s0073, Bostr.23794s0537, Bostr.26675s0369, Bostr.0556s0471, Bostr.26833s0767, Bostr.4825s0017, Bostr.0568s0443, Bostr.12659s0165, Bostr.27991s0075,
Bostr.19424s1099, Bostr.25993s0607, Bostr.7903s0034, Bostr.13129s0154, Bostr.19424s0135, Bostr.10273s0051, Bostr.12659s0086, Bostr.19046s0027, Bostr.2902s0213, Bostr.19424s0709, Bostr.20505s0062, Bostr.0124s0013, Bostr.10273s0057, Bostr.26527s0030, Bostr.26959s0430, Bostr.13404s0060, Bostr.7903s0167, Bostr.13129s0030, Bostr.23794s0529, Bostr.3148s0026, Bostr.0568s0444, Bostr.23794s0641, Bostr.3288s0090, Bostr.13129s0268, Bostr.26675s0074,
Bostr.13404s0061, Bostr.13158s0191, Bostr.9638s0051, Bostr.7903s0035, Bostr.7867s0575, Bostr.3640s0109, Bostr.0556s0664, Bostr.20129s0074, Bostr.26833s0435, Bostr.2392s0035, Bostr.6864s0079, Bostr.29044s0004, Bostr.6864s0065, Bostr.25219s0536, Bostr.25463s0136, Bostr.7867s0805, Bostr.20129s0403, Bostr.15774s0010, Bostr.16335s0014, Bostr.3359s0038, Bostr.26527s0459, Bostr.20903s0125, Bostr.13671s0122, Bostr.1460s0013, Bostr.25219s0149,
Bostr.25219s0148, Bostr.28625s0245, Bostr.30275s0123, Bostr.10273s0165, Bostr.22252s0206, Bostr.13129s0290, Bostr.13175s0010, Bostr.7867s0226, Bostr.22252s0296, Bostr.10273s0013, Bostr.10199s0021, Bostr.15697s0034, Bostr.15697s0117, Bostr.15774s0183, Bostr.7200s0059, Bostr.23794s0433, Bostr.26833s0408, Bostr.18473s0255, Bostr.5325s0068, Bostr.10273s0050, Bostr.0556s0374, Bostr.26833s0839, Bostr.7128s0515, Bostr.23794s0269, Bostr.4824s0022,
Bostr.26833s0953, Bostr.26833s0180, Bostr.15697s0455, Bostr.12645s0004, Bostr.25463s0120, Bostr.18351s0284, Bostr.19424s0914, Bostr.20505s0059, Bostr.2021s0118, Bostr.7867s1526, Bostr.10273s0198, Bostr.25219s0009, Bostr.19424s0866, Bostr.13671s0442, Bostr.7128s0552, Bostr.23794s0305, Bostr.7128s0563, Bostr.0556s0599, Bostr.10273s0284, Bostr.0556s0332, Bostr.22252s0207, Bostr.2902s0215, Bostr.23794s0045, Bostr.10273s0372, Bostr.26675s0439,
Bostr.0124s0084, Bostr.19424s0704, Bostr.20129s0527, Bostr.7867s1578, Bostr.2983s0219, Bostr.7128s0231, Bostr.30275s0124, Bostr.30275s0200, Bostr.10040s0315, Bostr.0597s0148, Bostr.19424s1040, Bostr.7867s0953, Bostr.22252s0021

Targets with a motif in a conserved element (326):
Bostr.0556s0047, Bostr.0556s0067, Bostr.0556s0123, Bostr.0556s0361, Bostr.0556s0457, Bostr.0556s0715, Bostr.0568s0069, Bostr.0568s0161, Bostr.0568s0192, Bostr.0568s0224, Bostr.0568s0278, Bostr.0568s0431, Bostr.0597s0119, Bostr.0597s0145, Bostr.0697s0061, Bostr.0697s0063, Bostr.0697s0126, Bostr.10040s0089, Bostr.10040s0151, Bostr.10040s0340, Bostr.10058s0036, Bostr.10058s0048, Bostr.10089s0026, Bostr.10199s0004, Bostr.10199s0034,
Bostr.10199s0139, Bostr.10273s0043, Bostr.10273s0044, Bostr.10273s0045, Bostr.10273s0053, Bostr.10273s0054, Bostr.10273s0100, Bostr.10273s0131, Bostr.10273s0149, Bostr.10273s0157, Bostr.10273s0310, Bostr.10273s0325, Bostr.10273s0359, Bostr.10273s0428, Bostr.10273s0449, Bostr.10273s0487, Bostr.11793s0091, Bostr.12302s0063, Bostr.12302s0121, Bostr.12659s0017, Bostr.12659s0028, Bostr.12659s0042, Bostr.12659s0139, Bostr.12659s0207, Bostr.12659s0300,
Bostr.12659s0327, Bostr.12659s0422, Bostr.13129s0159, Bostr.13129s0197, Bostr.13158s0068, Bostr.13158s0095, Bostr.13158s0096, Bostr.13158s0171, Bostr.13158s0215, Bostr.13158s0229, Bostr.13158s0259, Bostr.13175s0088, Bostr.13208s0041, Bostr.13208s0042, Bostr.13404s0054, Bostr.13671s0071, Bostr.13671s0420, Bostr.13671s0421, Bostr.13671s0475, Bostr.14419s0051, Bostr.1460s0051, Bostr.1460s0052, Bostr.1460s0061, Bostr.1460s0129, Bostr.1460s0175,
Bostr.15654s0001, Bostr.15654s0038, Bostr.15697s0013, Bostr.15697s0026, Bostr.15697s0090, Bostr.15697s0214, Bostr.15697s0262, Bostr.15774s0104, Bostr.15774s0242, Bostr.15774s0282, Bostr.15774s0320, Bostr.16335s0039, Bostr.16335s0057, Bostr.16335s0070, Bostr.18351s0063, Bostr.18351s0195, Bostr.18351s0196, Bostr.18351s0255, Bostr.18351s0276, Bostr.18351s0434, Bostr.18473s0081, Bostr.18473s0124, Bostr.18473s0146, Bostr.18473s0243, Bostr.18473s0267,
Bostr.18473s0280, Bostr.18473s0304, Bostr.18473s0311, Bostr.19046s0041, Bostr.19046s0106, Bostr.19424s0321, Bostr.19424s0454, Bostr.19424s0471, Bostr.19424s0550, Bostr.19424s0551, Bostr.19424s0573, Bostr.19424s0632, Bostr.19424s0720, Bostr.19424s0832, Bostr.19424s0904, Bostr.19424s0948, Bostr.19424s0968, Bostr.19424s0969, Bostr.19424s0990, Bostr.19424s0991, Bostr.19424s1109, Bostr.20129s0060, Bostr.20129s0145, Bostr.20129s0154, Bostr.20129s0163,
Bostr.20129s0177, Bostr.20129s0178, Bostr.20129s0180, Bostr.20129s0201, Bostr.20129s0299, Bostr.20129s0401, Bostr.20505s0098, Bostr.20903s0020, Bostr.20968s0003, Bostr.21132s0015, Bostr.2128s0039, Bostr.2128s0078, Bostr.2128s0101, Bostr.2128s0126, Bostr.2128s0154, Bostr.22157s0083, Bostr.22157s0085, Bostr.22252s0010, Bostr.22252s0081, Bostr.22252s0090, Bostr.22252s0219, Bostr.22252s0350, Bostr.23794s0127, Bostr.23794s0154, Bostr.23794s0179,
Bostr.23794s0197, Bostr.23794s0210, Bostr.23794s0238, Bostr.23794s0312, Bostr.23794s0358, Bostr.23794s0403, Bostr.23794s0500, Bostr.23794s0508, Bostr.23794s0572, Bostr.23794s0644, Bostr.23794s0664, Bostr.23794s0665, Bostr.24340s0011, Bostr.24399s0005, Bostr.24513s0199, Bostr.25219s0116, Bostr.25219s0187, Bostr.25219s0267, Bostr.25219s0291, Bostr.25219s0410, Bostr.25219s0414, Bostr.25219s0420, Bostr.25219s0518, Bostr.25375s0019, Bostr.25463s0108,
Bostr.25463s0233, Bostr.25463s0408, Bostr.25494s0006, Bostr.25542s0170, Bostr.2570s0167, Bostr.2570s0206, Bostr.2570s0212, Bostr.2570s0278, Bostr.2570s0279, Bostr.25993s0046, Bostr.25993s0141, Bostr.25993s0198, Bostr.25993s0199, Bostr.25993s0379, Bostr.25993s0461, Bostr.25993s0581, Bostr.2618s0009, Bostr.2618s0020, Bostr.2618s0044, Bostr.2618s0054, Bostr.2618s0066, Bostr.26326s0062, Bostr.26527s0164, Bostr.26527s0293, Bostr.26527s0371,
Bostr.26527s0424, Bostr.26527s0426, Bostr.26675s0190, Bostr.26675s0279, Bostr.26675s0345, Bostr.26675s0358, Bostr.26675s0368, Bostr.26675s0371, Bostr.26675s0384, Bostr.26833s0045, Bostr.26833s0063, Bostr.26833s0064, Bostr.26833s0198, Bostr.26833s0296, Bostr.26833s0344, Bostr.26833s0388, Bostr.26833s0404, Bostr.26833s0522, Bostr.26833s0563, Bostr.26833s0677, Bostr.26959s0232, Bostr.27895s0127, Bostr.27991s0003, Bostr.27991s0006, Bostr.27991s0040,
Bostr.27991s0082, Bostr.28243s0005, Bostr.28625s0002, Bostr.28625s0076, Bostr.28625s0139, Bostr.28625s0140, Bostr.28625s0144, Bostr.28625s0254, Bostr.28625s0320, Bostr.2902s0059, Bostr.2902s0187, Bostr.2902s0258, Bostr.2902s0299, Bostr.2902s0376, Bostr.29223s0126, Bostr.29246s0024, Bostr.29827s0042, Bostr.2983s0019, Bostr.2983s0103, Bostr.30275s0102, Bostr.30275s0223, Bostr.30275s0226, Bostr.30275s0305, Bostr.30275s0449, Bostr.3148s0081,
Bostr.3148s0108, Bostr.3148s0210, Bostr.3148s0211, Bostr.3288s0058, Bostr.3288s0075, Bostr.3288s0115, Bostr.3288s0141, Bostr.3288s0186, Bostr.3359s0016, Bostr.3359s0047, Bostr.3359s0070, Bostr.3359s0114, Bostr.3640s0012, Bostr.3640s0025, Bostr.3640s0026, Bostr.3640s0118, Bostr.3751s0046, Bostr.3877s0049, Bostr.5022s0034, Bostr.5022s0057, Bostr.5022s0058, Bostr.5325s0026, Bostr.5325s0070, Bostr.6251s0038, Bostr.6251s0052,
Bostr.6251s0066, Bostr.6251s0076, Bostr.6251s0097, Bostr.6251s0102, Bostr.6251s0169, Bostr.6758s0029, Bostr.6864s0023, Bostr.6864s0035, Bostr.6864s0097, Bostr.6864s0146, Bostr.6864s0168, Bostr.6864s0183, Bostr.6864s0260, Bostr.6864s0261, Bostr.7128s0040, Bostr.7128s0136, Bostr.7128s0239, Bostr.7128s0249, Bostr.7128s0289, Bostr.7128s0527, Bostr.7128s0611, Bostr.7128s0612, Bostr.7128s0660, Bostr.7128s0677, Bostr.7200s0016,
Bostr.7365s0005, Bostr.7365s0006, Bostr.7365s0014, Bostr.7867s0079, Bostr.7867s0083, Bostr.7867s0084, Bostr.7867s0321, Bostr.7867s0368, Bostr.7867s0369, Bostr.7867s0398, Bostr.7867s0459, Bostr.7867s0607, Bostr.7867s0859, Bostr.7867s0931, Bostr.7867s0983, Bostr.7867s1200, Bostr.7867s1449, Bostr.7867s1485, Bostr.7867s1574, Bostr.7867s1607, Bostr.7867s1632, Bostr.7903s0130, Bostr.8819s0078, Bostr.8819s0094, Bostr.8819s0145,
Bostr.9600s0041
